ORGLA09G0098000 targets (part 2 of 3)
Oryza glaberrima, PlantRegMap

Method: promoter motif matches that lie in conserved elements or pass the FunTFBS conservation filter

Targets with a motif in a conserved element, continued:
EPlOGLG00000030770, EPlOGLG00000030791, EPlOGLG00000030799, EPlOGLG00000030818, EPlOGLG00000030819, EPlOGLG00000030834, EPlOGLG00000030857, EPlOGLG00000031053, EPlOGLG00000031135, EPlOGLG00000031233, EPlOGLG00000031337, EPlOGLG00000031346, EPlOGLG00000031350, EPlOGLG00000031412, EPlOGLG00000031430, EPlOGLG00000031452, EPlOGLG00000031583, EPlOGLG00000031679, EPlOGLG00000031701, EPlOGLG00000031812, EPlOGLG00000031852, EPlOGLG00000032185, EPlOGLG00000032262, EPlOGLG00000032284, EPlOGLG00000032380,
EPlOGLG00000032814, EPlOGLG00000033010, EPlOGLG00000033137, EPlOGLG00000033156, EPlOGLG00000033375, EPlOGLG00000033393, EPlOGLG00000033483, EPlOGLG00000033629, EPlOGLG00000033765, EPlOGLG00000034059, EPlOGLG00000034503, EPlOGLG00000035207, EPlOGLG00000035590, EPlOGLG00000035629, EPlOGLG00000035643, EPlOGLG00000035773, EPlOGLG00000035826, EPlOGLG00000035970, EPlOGLG00000035980, EPlOGLG00000036003, EPlOGLG00000036107, EPlOGLG00000036396, EPlOGLG00000036468, EPlOGLG00000036537, EPlOGLG00000036708,
EPlOGLG00000036978, EPlOGLG00000037177, EPlOGLG00000037179, EPlOGLG00000037203, EPlOGLG00000037363, EPlOGLG00000037501, EPlOGLG00000037541, EPlOGLG00000037588, EPlOGLG00000037693, EPlOGLG00000037903, EPlOGLG00000038227, EPlOGLG00000038353, EPlOGLG00000038373, EPlOGLG00000038489, EPlOGLG00000038649, EPlOGLG00000038650, EPlOGLG00000038658, EPlOGLG00000038716, EPlOGLG00000038724, EPlOGLG00000038790, EPlOGLG00000039443, EPlOGLG00000039568, EPlOGLG00000039573, EPlOGLG00000039752, EPlOGLG00000039958,
EPlOGLG00000040152, EPlOGLG00000040244, EPlOGLG00000040383, EPlOGLG00000040656, EPlOGLG00000040661, EPlOGLG00000040685, EPlOGLG00000040941, EPlOGLG00000040943, EPlOGLG00000040976, EPlOGLG00000041013, EPlOGLG00000041045, EPlOGLG00000041082, EPlOGLG00000041173, MCM7, Ogl12g0016G16_8, ORGLA01G0000700, ORGLA01G0001700, ORGLA01G0001900, ORGLA01G0002900, ORGLA01G0003500, ORGLA01G0009000, ORGLA01G0015900, ORGLA01G0016000, ORGLA01G0017600, ORGLA01G0018700,
ORGLA01G0019100, ORGLA01G0019200, ORGLA01G0022200, ORGLA01G0022300, ORGLA01G0023700, ORGLA01G0024800, ORGLA01G0027500, ORGLA01G0029500, ORGLA01G0030300, ORGLA01G0031900, ORGLA01G0032600, ORGLA01G0032700, ORGLA01G0034600, ORGLA01G0037300, ORGLA01G0037400, ORGLA01G0037500, ORGLA01G0038500, ORGLA01G0038800, ORGLA01G0040200, ORGLA01G0040400, ORGLA01G0043000, ORGLA01G0043900, ORGLA01G0044100, ORGLA01G0044600, ORGLA01G0045700,
ORGLA01G0045800, ORGLA01G0046100, ORGLA01G0046700, ORGLA01G0050200, ORGLA01G0051000, ORGLA01G0051400, ORGLA01G0051500, ORGLA01G0051700, ORGLA01G0051800, ORGLA01G0054300, ORGLA01G0054400, ORGLA01G0054500, ORGLA01G0056400, ORGLA01G0058000, ORGLA01G0058800, ORGLA01G0060400, ORGLA01G0060800, ORGLA01G0060900, ORGLA01G0061900, ORGLA01G0063400, ORGLA01G0065500, ORGLA01G0065700, ORGLA01G0068000, ORGLA01G0068400, ORGLA01G0069500,
ORGLA01G0069600, ORGLA01G0070300, ORGLA01G0070500, ORGLA01G0071200, ORGLA01G0071300, ORGLA01G0072600, ORGLA01G0072800, ORGLA01G0073900, ORGLA01G0074000, ORGLA01G0074200, ORGLA01G0074500, ORGLA01G0075200, ORGLA01G0077700, ORGLA01G0078700, ORGLA01G0078800, ORGLA01G0078900, ORGLA01G0079400, ORGLA01G0080700, ORGLA01G0081500, ORGLA01G0083600, ORGLA01G0083800, ORGLA01G0086000, ORGLA01G0086100, ORGLA01G0086300, ORGLA01G0087300,
ORGLA01G0087400, ORGLA01G0088100, ORGLA01G0088300, ORGLA01G0088800, ORGLA01G0089600, ORGLA01G0090300, ORGLA01G0091300, ORGLA01G0093800, ORGLA01G0094300, ORGLA01G0096000, ORGLA01G0096200, ORGLA01G0096300, ORGLA01G0096400, ORGLA01G0096800, ORGLA01G0096900, ORGLA01G0098700, ORGLA01G0098900, ORGLA01G0100300, ORGLA01G0100600, ORGLA01G0101700, ORGLA01G0102500, ORGLA01G0105500, ORGLA01G0106300, ORGLA01G0112000, ORGLA01G0113400,
ORGLA01G0115900, ORGLA01G0117000, ORGLA01G0117300, ORGLA01G0120500, ORGLA01G0124000, ORGLA01G0126400, ORGLA01G0126800, ORGLA01G0127500, ORGLA01G0135500, ORGLA01G0138700, ORGLA01G0144900, ORGLA01G0145400, ORGLA01G0146300, ORGLA01G0148000, ORGLA01G0148600, ORGLA01G0151900, ORGLA01G0153700, ORGLA01G0154000, ORGLA01G0155100, ORGLA01G0155300, ORGLA01G0155500, ORGLA01G0156200, ORGLA01G0156400, ORGLA01G0156600, ORGLA01G0157600,
ORGLA01G0160300, ORGLA01G0162600, ORGLA01G0162700, ORGLA01G0164000, ORGLA01G0166700, ORGLA01G0166900, ORGLA01G0168500, ORGLA01G0168800, ORGLA01G0169400, ORGLA01G0170200, ORGLA01G0171100, ORGLA01G0171400, ORGLA01G0173200, ORGLA01G0174200, ORGLA01G0176400, ORGLA01G0178900, ORGLA01G0179100, ORGLA01G0179500, ORGLA01G0180400, ORGLA01G0180600, ORGLA01G0182300, ORGLA01G0182900, ORGLA01G0183000, ORGLA01G0184200, ORGLA01G0185100,
ORGLA01G0185800, ORGLA01G0185900, ORGLA01G0186500, ORGLA01G0188200, ORGLA01G0188700, ORGLA01G0192900, ORGLA01G0194300, ORGLA01G0194900, ORGLA01G0196100, ORGLA01G0196800, ORGLA01G0197300, ORGLA01G0199700, ORGLA01G0201300, ORGLA01G0202000, ORGLA01G0203000, ORGLA01G0203700, ORGLA01G0206300, ORGLA01G0207100, ORGLA01G0207400, ORGLA01G0207700, ORGLA01G0208300, ORGLA01G0209500, ORGLA01G0210300, ORGLA01G0210400, ORGLA01G0210500,
ORGLA01G0210600, ORGLA01G0211500, ORGLA01G0212200, ORGLA01G0213300, ORGLA01G0213600, ORGLA01G0213800, ORGLA01G0214000, ORGLA01G0214300, ORGLA01G0214800, ORGLA01G0215800, ORGLA01G0216800, ORGLA01G0218600, ORGLA01G0219000, ORGLA01G0219100, ORGLA01G0219300, ORGLA01G0221300, ORGLA01G0221400, ORGLA01G0222900, ORGLA01G0223200, ORGLA01G0224700, ORGLA01G0225700, ORGLA01G0227100, ORGLA01G0228300, ORGLA01G0229000, ORGLA01G0230300,
ORGLA01G0230700, ORGLA01G0233200, ORGLA01G0235100, ORGLA01G0236000, ORGLA01G0237900, ORGLA01G0239700, ORGLA01G0240800, ORGLA01G0241000, ORGLA01G0243400, ORGLA01G0243900, ORGLA01G0247000, ORGLA01G0247900, ORGLA01G0248200, ORGLA01G0249600, ORGLA01G0250200, ORGLA01G0250400, ORGLA01G0251400, ORGLA01G0251500, ORGLA01G0252300, ORGLA01G0253300, ORGLA01G0253600, ORGLA01G0254700, ORGLA01G0254900, ORGLA01G0257300, ORGLA01G0258000,
ORGLA01G0259000, ORGLA01G0259200, ORGLA01G0259300, ORGLA01G0259400, ORGLA01G0261000, ORGLA01G0261900, ORGLA01G0262100, ORGLA01G0263900, ORGLA01G0264700, ORGLA01G0264900, ORGLA01G0265000, ORGLA01G0266100, ORGLA01G0267000, ORGLA01G0270100, ORGLA01G0270500, ORGLA01G0270600, ORGLA01G0271200, ORGLA01G0271700, ORGLA01G0274300, ORGLA01G0276300, ORGLA01G0276400, ORGLA01G0277700, ORGLA01G0277900, ORGLA01G0278900, ORGLA01G0279800,
ORGLA01G0280600, ORGLA01G0281000, ORGLA01G0281200, ORGLA01G0281300, ORGLA01G0282400, ORGLA01G0282500, ORGLA01G0283200, ORGLA01G0285300, ORGLA01G0285900, ORGLA01G0286400, ORGLA01G0289500, ORGLA01G0289600, ORGLA01G0289900, ORGLA01G0290200, ORGLA01G0293400, ORGLA01G0296100, ORGLA01G0296900, ORGLA01G0297600, ORGLA01G0298100, ORGLA01G0299400, ORGLA01G0300400, ORGLA01G0300600, ORGLA01G0304500, ORGLA01G0304900, ORGLA01G0305500,
ORGLA01G0306800, ORGLA01G0307200, ORGLA01G0308300, ORGLA01G0308900, ORGLA01G0309900, ORGLA01G0310000, ORGLA01G0310800, ORGLA01G0312800, ORGLA01G0313000, ORGLA01G0316500, ORGLA01G0316900, ORGLA01G0317500, ORGLA01G0317600, ORGLA01G0320000, ORGLA01G0320600, ORGLA01G0322000, ORGLA01G0322700, ORGLA01G0324900, ORGLA01G0326700, ORGLA01G0328400, ORGLA01G0328700, ORGLA01G0330100, ORGLA01G0330700, ORGLA01G0332500, ORGLA01G0333200,
ORGLA01G0333600, ORGLA01G0333800, ORGLA01G0334200, ORGLA01G0335200, ORGLA01G0337500, ORGLA01G0338500, ORGLA01G0338600, ORGLA01G0339000, ORGLA01G0342200, ORGLA01G0343300, ORGLA01G0343800, ORGLA01G0344100, ORGLA01G0345100, ORGLA01G0345200, ORGLA01G0345800, ORGLA01G0346000, ORGLA01G0347100, ORGLA01G0347200, ORGLA01G0348500, ORGLA01G0349500, ORGLA01G0349900, ORGLA01G0350300, ORGLA01G0351100, ORGLA01G0353200, ORGLA01G0353300,
ORGLA01G0353900, ORGLA01G0354500, ORGLA01G0354700, ORGLA01G0356600, ORGLA01G0357100, ORGLA01G0358700, ORGLA01G0358800, ORGLA01G0359400, ORGLA01G0359700, ORGLA01G0360300, ORGLA01G0360800, ORGLA01G0361000, ORGLA01G0363100, ORGLA01G0363500, ORGLA01G0363700, ORGLA01G0364200, ORGLA01G0364600, ORGLA01G0364900, ORGLA01G0366500, ORGLA01G0367900, ORGLA01G0369000, ORGLA01G0369300, ORGLA01G0369900, ORGLA01G0372100, ORGLA01G0372400,
ORGLA01G0377500, ORGLA01G0378700, ORGLA01G0379000, ORGLA01G0380000, ORGLA01G0380500, ORGLA01G0382200, ORGLA01G0383400, ORGLA01G0383900, ORGLA01G0385000, ORGLA01G0385300, ORGLA01G0386000, ORGLA01G0386800, ORGLA01G0393400, ORGLA01G0394100, ORGLA01G0395700, ORGLA01G0396500, ORGLA01G0396700, ORGLA01G0398500, ORGLA01G0399400, ORGLA01G0402900, ORGLA01G0405600, ORGLA01G0412700, ORGLA02G0000600, ORGLA02G0001700, ORGLA02G0001900,
ORGLA02G0003700, ORGLA02G0003800, ORGLA02G0005100, ORGLA02G0005200, ORGLA02G0006700, ORGLA02G0006900, ORGLA02G0008400, ORGLA02G0009400, ORGLA02G0010400, ORGLA02G0011400, ORGLA02G0011700, ORGLA02G0012400, ORGLA02G0012700, ORGLA02G0013000, ORGLA02G0014200, ORGLA02G0014700, ORGLA02G0015500, ORGLA02G0017500, ORGLA02G0018400, ORGLA02G0018500, ORGLA02G0019900, ORGLA02G0020100, ORGLA02G0020200, ORGLA02G0020400, ORGLA02G0020800,
ORGLA02G0021000, ORGLA02G0021200, ORGLA02G0021300, ORGLA02G0022400, ORGLA02G0022500, ORGLA02G0022700, ORGLA02G0023700, ORGLA02G0023800, ORGLA02G0024000, ORGLA02G0024100, ORGLA02G0024400, ORGLA02G0024700, ORGLA02G0027300, ORGLA02G0027400, ORGLA02G0028800, ORGLA02G0028900, ORGLA02G0030400, ORGLA02G0032300, ORGLA02G0032900, ORGLA02G0034600, ORGLA02G0036300, ORGLA02G0036700, ORGLA02G0041300, ORGLA02G0041800, ORGLA02G0044100,
ORGLA02G0045100, ORGLA02G0045300, ORGLA02G0045600, ORGLA02G0046200, ORGLA02G0048400, ORGLA02G0049600, ORGLA02G0051300, ORGLA02G0051400, ORGLA02G0054300, ORGLA02G0054900, ORGLA02G0056100, ORGLA02G0057500, ORGLA02G0057700, ORGLA02G0059000, ORGLA02G0060200, ORGLA02G0061400, ORGLA02G0062400, ORGLA02G0063700, ORGLA02G0063800, ORGLA02G0067300, ORGLA02G0070200, ORGLA02G0071900, ORGLA02G0072100, ORGLA02G0072700, ORGLA02G0074500,
ORGLA02G0075300, ORGLA02G0075500, ORGLA02G0076800, ORGLA02G0077500, ORGLA02G0080200, ORGLA02G0082900, ORGLA02G0083500, ORGLA02G0088400, ORGLA02G0089300, ORGLA02G0090500, ORGLA02G0093200, ORGLA02G0094400, ORGLA02G0096100, ORGLA02G0098000, ORGLA02G0098100, ORGLA02G0101400, ORGLA02G0106900, ORGLA02G0109500, ORGLA02G0110000, ORGLA02G0110300, ORGLA02G0110700, ORGLA02G0113500, ORGLA02G0113800, ORGLA02G0113900, ORGLA02G0115400,
ORGLA02G0117400, ORGLA02G0122800, ORGLA02G0125200, ORGLA02G0125600, ORGLA02G0131400, ORGLA02G0131600, ORGLA02G0133300, ORGLA02G0138500, ORGLA02G0138600, ORGLA02G0139600, ORGLA02G0141000, ORGLA02G0142700, ORGLA02G0143500, ORGLA02G0145600, ORGLA02G0145700, ORGLA02G0146600, ORGLA02G0148100, ORGLA02G0148900, ORGLA02G0151100, ORGLA02G0153600, ORGLA02G0154100, ORGLA02G0154500, ORGLA02G0155200, ORGLA02G0156700, ORGLA02G0156800,
ORGLA02G0158800, ORGLA02G0160500, ORGLA02G0161500, ORGLA02G0161700, ORGLA02G0162600, ORGLA02G0163500, ORGLA02G0166800, ORGLA02G0167800, ORGLA02G0169600, ORGLA02G0169700, ORGLA02G0170800, ORGLA02G0173200, ORGLA02G0173300, ORGLA02G0173900, ORGLA02G0174200, ORGLA02G0175600, ORGLA02G0176000, ORGLA02G0176500, ORGLA02G0177100, ORGLA02G0177300, ORGLA02G0177600, ORGLA02G0178600, ORGLA02G0179400, ORGLA02G0179500, ORGLA02G0179800,
ORGLA02G0179900, ORGLA02G0180100, ORGLA02G0180300, ORGLA02G0181600, ORGLA02G0182400, ORGLA02G0182600, ORGLA02G0185300, ORGLA02G0187600, ORGLA02G0188300, ORGLA02G0190400, ORGLA02G0191400, ORGLA02G0191700, ORGLA02G0192400, ORGLA02G0193300, ORGLA02G0194300, ORGLA02G0196000, ORGLA02G0196100, ORGLA02G0198000, ORGLA02G0199300, ORGLA02G0200100, ORGLA02G0201900, ORGLA02G0202300, ORGLA02G0203700, ORGLA02G0204100, ORGLA02G0205800,
ORGLA02G0206300, ORGLA02G0207600, ORGLA02G0207700, ORGLA02G0209800, ORGLA02G0211400, ORGLA02G0212000, ORGLA02G0212200, ORGLA02G0212400, ORGLA02G0212800, ORGLA02G0213900, ORGLA02G0214400, ORGLA02G0219400, ORGLA02G0219600, ORGLA02G0220500, ORGLA02G0220600, ORGLA02G0220800, ORGLA02G0222900, ORGLA02G0224800, ORGLA02G0226400, ORGLA02G0226600, ORGLA02G0227600, ORGLA02G0227700, ORGLA02G0228600, ORGLA02G0228800, ORGLA02G0230800,
ORGLA02G0231900, ORGLA02G0233200, ORGLA02G0233400, ORGLA02G0235200, ORGLA02G0236700, ORGLA02G0238100, ORGLA02G0238300, ORGLA02G0239100, ORGLA02G0239300, ORGLA02G0241500, ORGLA02G0243300, ORGLA02G0243700, ORGLA02G0244300, ORGLA02G0244400, ORGLA02G0244500, ORGLA02G0244600, ORGLA02G0247200, ORGLA02G0247300, ORGLA02G0249400, ORGLA02G0250400, ORGLA02G0251000, ORGLA02G0252200, ORGLA02G0252600, ORGLA02G0252700, ORGLA02G0252900,
ORGLA02G0253900, ORGLA02G0254100, ORGLA02G0254200, ORGLA02G0254400, ORGLA02G0256200, ORGLA02G0256300, ORGLA02G0256900, ORGLA02G0257000, ORGLA02G0257600, ORGLA02G0258200, ORGLA02G0258300, ORGLA02G0258400, ORGLA02G0263200, ORGLA02G0264000, ORGLA02G0267300, ORGLA02G0267400, ORGLA02G0268100, ORGLA02G0268700, ORGLA02G0269200, ORGLA02G0269600, ORGLA02G0270100, ORGLA02G0270200, ORGLA02G0271400, ORGLA02G0271800, ORGLA02G0272200,
ORGLA02G0272300, ORGLA02G0272800, ORGLA02G0273500, ORGLA02G0274000, ORGLA02G0274100, ORGLA02G0274900, ORGLA02G0276000, ORGLA02G0277200, ORGLA02G0280300, ORGLA02G0284900, ORGLA02G0285000, ORGLA02G0285200, ORGLA02G0285500, ORGLA02G0286800, ORGLA02G0287200, ORGLA02G0287500, ORGLA02G0287700, ORGLA02G0288900, ORGLA02G0289200, ORGLA02G0289600, ORGLA02G0290300, ORGLA02G0292400, ORGLA02G0292900, ORGLA02G0293100, ORGLA02G0295100,
ORGLA02G0296300, ORGLA02G0297200, ORGLA02G0297400, ORGLA02G0297900, ORGLA02G0298200, ORGLA02G0299000, ORGLA02G0301900, ORGLA02G0302100, ORGLA02G0302400, ORGLA02G0302800, ORGLA02G0306200, ORGLA02G0309100, ORGLA02G0309900, ORGLA02G0311000, ORGLA02G0311700, ORGLA02G0312100, ORGLA02G0312300, ORGLA02G0312500, ORGLA02G0312700, ORGLA02G0312900, ORGLA02G0313900, ORGLA02G0314500, ORGLA02G0315200, ORGLA02G0315600, ORGLA02G0315800,
ORGLA02G0317500, ORGLA02G0317600, ORGLA02G0317700, ORGLA02G0319300, ORGLA02G0320200, ORGLA02G0321300, ORGLA02G0321600, ORGLA02G0323300, ORGLA02G0323400, ORGLA02G0323800, ORGLA02G0323900, ORGLA02G0324100, ORGLA02G0324200, ORGLA02G0326200, ORGLA02G0327800, ORGLA02G0328300, ORGLA02G0329600, ORGLA02G0331000, ORGLA02G0332200, ORGLA02G0332300, ORGLA02G0334000, ORGLA02G0334100, ORGLA02G0334700, ORGLA02G0335700, ORGLA02G0341000,
ORGLA02G0347600, ORGLA02G0347800, ORGLA02G0347900, ORGLA02G0349000, ORGLA02G0360300, ORGLA02G0360500, ORGLA03G0000500, ORGLA03G0000800, ORGLA03G0000900, ORGLA03G0002100, ORGLA03G0004600, ORGLA03G0005900, ORGLA03G0006000, ORGLA03G0006600, ORGLA03G0007200, ORGLA03G0008000, ORGLA03G0008500, ORGLA03G0008600, ORGLA03G0009000, ORGLA03G0009600, ORGLA03G0010400, ORGLA03G0011400, ORGLA03G0012100, ORGLA03G0012200, ORGLA03G0012500,
ORGLA03G0012700, ORGLA03G0013000, ORGLA03G0015000, ORGLA03G0015800, ORGLA03G0016600, ORGLA03G0018400, ORGLA03G0019700, ORGLA03G0019800, ORGLA03G0020400, ORGLA03G0020900, ORGLA03G0021600, ORGLA03G0021900, ORGLA03G0022000, ORGLA03G0023100, ORGLA03G0023400, ORGLA03G0024700, ORGLA03G0025800, ORGLA03G0025900, ORGLA03G0026400, ORGLA03G0029900, ORGLA03G0031400, ORGLA03G0032900, ORGLA03G0034100, ORGLA03G0035100, ORGLA03G0035400,
ORGLA03G0039300, ORGLA03G0039400, ORGLA03G0040200, ORGLA03G0040600, ORGLA03G0040900, ORGLA03G0041200, ORGLA03G0041400, ORGLA03G0042000, ORGLA03G0044600, ORGLA03G0044800, ORGLA03G0046500, ORGLA03G0048400, ORGLA03G0048500, ORGLA03G0048900, ORGLA03G0049500, ORGLA03G0049600, ORGLA03G0049800, ORGLA03G0050500, ORGLA03G0050600, ORGLA03G0050800, ORGLA03G0052900, ORGLA03G0053000, ORGLA03G0053300, ORGLA03G0054100, ORGLA03G0055500,
ORGLA03G0056100, ORGLA03G0056400, ORGLA03G0056600, ORGLA03G0057400, ORGLA03G0058300, ORGLA03G0061000, ORGLA03G0061400, ORGLA03G0061500, ORGLA03G0061900, ORGLA03G0062100, ORGLA03G0062600, ORGLA03G0062700, ORGLA03G0063800, ORGLA03G0064400, ORGLA03G0065900, ORGLA03G0066700, ORGLA03G0067100, ORGLA03G0068200, ORGLA03G0069200, ORGLA03G0069700, ORGLA03G0069800, ORGLA03G0070900, ORGLA03G0071000, ORGLA03G0072000, ORGLA03G0072300,
ORGLA03G0072700, ORGLA03G0073200, ORGLA03G0074300, ORGLA03G0074400, ORGLA03G0075700, ORGLA03G0076000, ORGLA03G0077400, ORGLA03G0078400, ORGLA03G0079000, ORGLA03G0080200, ORGLA03G0081200, ORGLA03G0081500, ORGLA03G0082800, ORGLA03G0084800, ORGLA03G0085100, ORGLA03G0086100, ORGLA03G0086600, ORGLA03G0086800, ORGLA03G0086900, ORGLA03G0087400, ORGLA03G0087800, ORGLA03G0088500, ORGLA03G0088700, ORGLA03G0089500, ORGLA03G0091200,
ORGLA03G0091700, ORGLA03G0094800, ORGLA03G0095300, ORGLA03G0096300, ORGLA03G0096500, ORGLA03G0096600, ORGLA03G0096700, ORGLA03G0096800, ORGLA03G0097200, ORGLA03G0099500, ORGLA03G0100300, ORGLA03G0100400, ORGLA03G0102300, ORGLA03G0102800, ORGLA03G0104500, ORGLA03G0104800, ORGLA03G0105500, ORGLA03G0106400, ORGLA03G0106900, ORGLA03G0108000, ORGLA03G0108100, ORGLA03G0108700, ORGLA03G0110500, ORGLA03G0110700, ORGLA03G0111200,
ORGLA03G0111500, ORGLA03G0111900, ORGLA03G0112200, ORGLA03G0112400, ORGLA03G0112700, ORGLA03G0113900, ORGLA03G0114500, ORGLA03G0115300, ORGLA03G0116200, ORGLA03G0116800, ORGLA03G0117700, ORGLA03G0119000, ORGLA03G0119100, ORGLA03G0119200, ORGLA03G0119500, ORGLA03G0121200, ORGLA03G0121500, ORGLA03G0121700, ORGLA03G0122600, ORGLA03G0123200, ORGLA03G0124700, ORGLA03G0126600, ORGLA03G0129400, ORGLA03G0129500, ORGLA03G0130800,
ORGLA03G0131300, ORGLA03G0131900, ORGLA03G0132100, ORGLA03G0132700, ORGLA03G0133000, ORGLA03G0133100, ORGLA03G0133300, ORGLA03G0133800, ORGLA03G0133900, ORGLA03G0134000, ORGLA03G0134500, ORGLA03G0135400, ORGLA03G0135700, ORGLA03G0136700, ORGLA03G0136800, ORGLA03G0137100, ORGLA03G0137300, ORGLA03G0137800, ORGLA03G0137900, ORGLA03G0138200, ORGLA03G0138300, ORGLA03G0138700, ORGLA03G0138900, ORGLA03G0139700, ORGLA03G0140100,
ORGLA03G0140200, ORGLA03G0142300, ORGLA03G0143000, ORGLA03G0144000, ORGLA03G0144900, ORGLA03G0146500, ORGLA03G0147200, ORGLA03G0147800, ORGLA03G0148500, ORGLA03G0148600, ORGLA03G0150400, ORGLA03G0152300, ORGLA03G0152500, ORGLA03G0153700, ORGLA03G0155200, ORGLA03G0156500, ORGLA03G0157000, ORGLA03G0157100, ORGLA03G0157200, ORGLA03G0158000, ORGLA03G0159000, ORGLA03G0159500, ORGLA03G0159600, ORGLA03G0162300, ORGLA03G0162900,
ORGLA03G0163400, ORGLA03G0164200, ORGLA03G0165000, ORGLA03G0166600, ORGLA03G0167400, ORGLA03G0168100, ORGLA03G0169200, ORGLA03G0170400, ORGLA03G0172600, ORGLA03G0172800, ORGLA03G0175000, ORGLA03G0176300, ORGLA03G0176900, ORGLA03G0177400, ORGLA03G0177500, ORGLA03G0181600, ORGLA03G0183400, ORGLA03G0183900, ORGLA03G0186100, ORGLA03G0186700, ORGLA03G0186900, ORGLA03G0187000, ORGLA03G0187300, ORGLA03G0188200, ORGLA03G0189900,
ORGLA03G0190000, ORGLA03G0190600, ORGLA03G0196900, ORGLA03G0197100, ORGLA03G0197200, ORGLA03G0199800, ORGLA03G0207200, ORGLA03G0207600, ORGLA03G0212000, ORGLA03G0212800, ORGLA03G0218100, ORGLA03G0218600, ORGLA03G0218800, ORGLA03G0223400, ORGLA03G0224800, ORGLA03G0225500, ORGLA03G0226000, ORGLA03G0226600, ORGLA03G0228300, ORGLA03G0228400, ORGLA03G0228600, ORGLA03G0229500, ORGLA03G0230200, ORGLA03G0230300, ORGLA03G0230600,
ORGLA03G0232200, ORGLA03G0234200, ORGLA03G0234600, ORGLA03G0236300, ORGLA03G0241000, ORGLA03G0242300, ORGLA03G0246700, ORGLA03G0247500, ORGLA03G0250100, ORGLA03G0252500, ORGLA03G0253100, ORGLA03G0253300, ORGLA03G0255900, ORGLA03G0256700, ORGLA03G0256900, ORGLA03G0258300, ORGLA03G0264200, ORGLA03G0265900, ORGLA03G0267600, ORGLA03G0268300, ORGLA03G0268400, ORGLA03G0268600, ORGLA03G0274400, ORGLA03G0276100, ORGLA03G0276900,
ORGLA03G0277800, ORGLA03G0280000, ORGLA03G0281900, ORGLA03G0282800, ORGLA03G0283900, ORGLA03G0287300, ORGLA03G0288500, ORGLA03G0289600, ORGLA03G0290200, ORGLA03G0292300, ORGLA03G0292500, ORGLA03G0293400, ORGLA03G0293900, ORGLA03G0294300, ORGLA03G0294600, ORGLA03G0300000, ORGLA03G0301200, ORGLA03G0301600, ORGLA03G0301700, ORGLA03G0302400, ORGLA03G0305000, ORGLA03G0305700, ORGLA03G0305900, ORGLA03G0306400, ORGLA03G0306800,
ORGLA03G0307000, ORGLA03G0307100, ORGLA03G0308100, ORGLA03G0308200, ORGLA03G0308600, ORGLA03G0308800, ORGLA03G0310200, ORGLA03G0312100, ORGLA03G0312200, ORGLA03G0312600, ORGLA03G0313100, ORGLA03G0314400, ORGLA03G0315800, ORGLA03G0315900, ORGLA03G0316400, ORGLA03G0316600, ORGLA03G0317300, ORGLA03G0317400, ORGLA03G0319000, ORGLA03G0319400, ORGLA03G0319500, ORGLA03G0320000, ORGLA03G0320400, ORGLA03G0320500, ORGLA03G0320600,
ORGLA03G0320900, ORGLA03G0321000, ORGLA03G0321500, ORGLA03G0321700, ORGLA03G0322400, ORGLA03G0322500, ORGLA03G0324400, ORGLA03G0324600, ORGLA03G0324900, ORGLA03G0327600, ORGLA03G0328000, ORGLA03G0329200, ORGLA03G0332100, ORGLA03G0336300, ORGLA03G0336600, ORGLA03G0337300, ORGLA03G0338100, ORGLA03G0339000, ORGLA03G0339500, ORGLA03G0340600, ORGLA03G0341300, ORGLA03G0341400, ORGLA03G0342900, ORGLA03G0343000, ORGLA03G0343100,
ORGLA03G0343500, ORGLA03G0343700, ORGLA03G0344500, ORGLA03G0345300, ORGLA03G0346400, ORGLA03G0346600, ORGLA03G0347700, ORGLA03G0348200, ORGLA03G0348300, ORGLA03G0348800, ORGLA03G0348900, ORGLA03G0349000, ORGLA03G0349200, ORGLA03G0350300, ORGLA03G0350800, ORGLA03G0350900, ORGLA03G0351200, ORGLA03G0351300, ORGLA03G0351700, ORGLA03G0351800, ORGLA03G0352400, ORGLA03G0355200, ORGLA03G0356300, ORGLA03G0357200, ORGLA03G0357800,
ORGLA03G0358000, ORGLA03G0360200, ORGLA03G0360400, ORGLA03G0361000, ORGLA03G0361200, ORGLA03G0362900, ORGLA03G0363400, ORGLA03G0363800, ORGLA03G0364700, ORGLA03G0364800, ORGLA03G0366100, ORGLA03G0366500, ORGLA03G0367200, ORGLA03G0367700, ORGLA03G0370300, ORGLA03G0370400, ORGLA03G0370800, ORGLA03G0371800, ORGLA03G0372400, ORGLA03G0372800, ORGLA03G0373400, ORGLA03G0373600, ORGLA03G0374300, ORGLA03G0374400, ORGLA03G0374900,
ORGLA03G0379000, ORGLA03G0379700, ORGLA03G0380000, ORGLA03G0380900, ORGLA03G0381200, ORGLA03G0381600, ORGLA03G0384600, ORGLA03G0384900, ORGLA03G0386000, ORGLA03G0386200, ORGLA03G0386800, ORGLA03G0388100, ORGLA03G0388200, ORGLA03G0388900, ORGLA03G0390400, ORGLA03G0390500, ORGLA03G0390700, ORGLA03G0393600, ORGLA03G0405900, ORGLA03G0406100, ORGLA03G0407400, ORGLA03G0408900, ORGLA03G0410000, ORGLA03G0411800, ORGLA03G0414300,
ORGLA03G0415000, ORGLA03G0417100, ORGLA04G0006300, ORGLA04G0007200, ORGLA04G0007400, ORGLA04G0012000, ORGLA04G0014400, ORGLA04G0015300, ORGLA04G0016700, ORGLA04G0029100, ORGLA04G0032900, ORGLA04G0033600, ORGLA04G0033800, ORGLA04G0035100, ORGLA04G0038400, ORGLA04G0038900, ORGLA04G0039100, ORGLA04G0039900, ORGLA04G0041300, ORGLA04G0042500, ORGLA04G0047300, ORGLA04G0047600, ORGLA04G0048700, ORGLA04G0054200, ORGLA04G0060200,
ORGLA04G0064500, ORGLA04G0064600, ORGLA04G0068400, ORGLA04G0069000, ORGLA04G0070300, ORGLA04G0071500, ORGLA04G0072200, ORGLA04G0072300, ORGLA04G0073600, ORGLA04G0075500, ORGLA04G0075800, ORGLA04G0076500, ORGLA04G0077700, ORGLA04G0078900, ORGLA04G0080200, ORGLA04G0080800, ORGLA04G0085200, ORGLA04G0085300, ORGLA04G0085500, ORGLA04G0086100, ORGLA04G0087100, ORGLA04G0087200, ORGLA04G0089900, ORGLA04G0090100, ORGLA04G0090200,
ORGLA04G0090300, ORGLA04G0091800, ORGLA04G0096600, ORGLA04G0098700, ORGLA04G0099000, ORGLA04G0099900, ORGLA04G0100100, ORGLA04G0100800, ORGLA04G0100900, ORGLA04G0102000, ORGLA04G0105900, ORGLA04G0106000, ORGLA04G0107800, ORGLA04G0107900, ORGLA04G0108800, ORGLA04G0109000, ORGLA04G0109600, ORGLA04G0110500, ORGLA04G0110600, ORGLA04G0110900, ORGLA04G0112600, ORGLA04G0112900, ORGLA04G0114400, ORGLA04G0115100, ORGLA04G0115600,
ORGLA04G0116300, ORGLA04G0117600, ORGLA04G0118700, ORGLA04G0118900, ORGLA04G0119100, ORGLA04G0121000, ORGLA04G0121500, ORGLA04G0121700, ORGLA04G0123600, ORGLA04G0123800, ORGLA04G0124100, ORGLA04G0124800, ORGLA04G0124900, ORGLA04G0126500, ORGLA04G0126800, ORGLA04G0128500, ORGLA04G0131000, ORGLA04G0132400, ORGLA04G0132500, ORGLA04G0133500, ORGLA04G0134800, ORGLA04G0136200, ORGLA04G0136300, ORGLA04G0136400, ORGLA04G0136700,
ORGLA04G0137700, ORGLA04G0138000, ORGLA04G0138800, ORGLA04G0139000, ORGLA04G0140400, ORGLA04G0140700, ORGLA04G0144300, ORGLA04G0145700, ORGLA04G0147600, ORGLA04G0148700, ORGLA04G0149200, ORGLA04G0150000, ORGLA04G0150700, ORGLA04G0152200, ORGLA04G0152700, ORGLA04G0153500, ORGLA04G0153900, ORGLA04G0155100, ORGLA04G0155700, ORGLA04G0156900, ORGLA04G0157000, ORGLA04G0157900, ORGLA04G0158000, ORGLA04G0158800, ORGLA04G0158900,
ORGLA04G0159400, ORGLA04G0160400, ORGLA04G0160800, ORGLA04G0162400, ORGLA04G0162500, ORGLA04G0163700, ORGLA04G0164500, ORGLA04G0164600, ORGLA04G0165700, ORGLA04G0165900, ORGLA04G0166000, ORGLA04G0166200, ORGLA04G0167600, ORGLA04G0169300, ORGLA04G0171700, ORGLA04G0171800, ORGLA04G0172500, ORGLA04G0173000, ORGLA04G0173200, ORGLA04G0174400, ORGLA04G0174800, ORGLA04G0174900, ORGLA04G0175500, ORGLA04G0176400, ORGLA04G0177700
